# Glycine, serine and threonine metabolism - Amylolactobacillus amylophilus
KEGG pathway lah00260
Organism: Amylolactobacillus amylophilus (Prokaryotes > Bacteria > Bacilli > Amylolactobacillus)
Projected from a reference pathway through KEGG orthologs, so not all of it need apply to this organism.
Class: Metabolism > Amino acid metabolism

Reactions
* L-Aspartate => 4-Phospho-L-aspartate. ATP + L-Aspartate <=> ADP + 4-Phospho-L-aspartate (R00480, EC 2.7.2.4). Catalysed by aspartate kinase: LA20533_03790.
* 4-Phospho-L-aspartate => L-Aspartate 4-semialdehyde. L-Aspartate 4-semialdehyde + Orthophosphate + NADP+ <=> 4-Phospho-L-aspartate + NADPH + H+ (R02291, EC 1.2.1.11). Catalysed by aspartate-semialdehyde dehydrogenase: LA20533_03785.
* Glycine <=> L-Serine. 5,10-Methylenetetrahydrofolate + Glycine + H2O <=> Tetrahydrofolate + L-Serine (R00945, EC 2.1.2.1). Catalysed by glycine hydroxymethyltransferase: glyA (LA20533_07305).
* 3-Phospho-D-glycerate <=> 3-Phosphonooxypyruvate. 3-Phospho-D-glycerate + NAD+ <=> 3-Phosphonooxypyruvate + NADH + H+ (R01513, EC 1.1.1.95). Catalysed by D-3-phosphoglycerate dehydrogenase / 2-oxoglutarate reductase: LA20533_05950.
* Dihydrolipoylprotein => Lipoylprotein. Dihydrolipoylprotein + NAD+ <=> Lipoylprotein + NADH + H+ (R03815, EC 1.8.1.4). Catalysed by dihydrolipoyl dehydrogenase: LA20533_07650.
* 2-Phospho-D-glycerate <=> 3-Phospho-D-glycerate (R01518, EC 5.4.2.11). Catalysed by 2,3-bisphosphoglycerate-dependent phosphoglycerate mutase: LA20533_04260, gpmA (LA20533_03000).
